Rad23b
Organism: Mus musculus (translated from human by orthology)
Identifier: P54728
Protein name: Lysine-specific demethylase RAD23B

Regulation collected from pathway and interaction resources:
Ngly1 (Peptide-N(4)-(N-acetyl-beta-glucosaminyl)asparagine amidase) activates Rad23b [HINT, HPRD, HuRI, IntAct, Lit-BM-17, SIGNOR, SPIKE; PMID 22119785, 22575648, 33961781, 11562482, 25416956, 31515488, 32296183, 16401726, 16713569]
Ube3a (Ubiquitin-protein ligase E3A) inhibits Rad23b [HINT, SIGNOR, Wang; PMID 10373495, 29426014]
Xpa (DNA repair protein complementing XP-A cells homolog) activates Rad23b [SPIKE, Wang; PMID 16713569]
Signalling regulators without a cited paper, each activates Rad23b: Btk, Ddb2, Ercc2, Ercc5, Gm42878, Gtf2h1, Gtf2h2, Gtf2h3, Gtf2h4, Mapkapk5, Pim1, Rps6ka2, Tgfbr2 [Wang]; Mapk1, Stk38 [PhosphoNetworks, Wang]
Signalling regulators without a cited paper, each inhibits Rad23b: Snca [Wang]
Ar (Androgen receptor) regulates transcription of Rad23b [HTRIdb; PMID 20610535]
Esr1 (Estrogen receptor) regulates transcription of Rad23b [HTRIdb, PAZAR, ReMap, DoRothEA confidence B; PMID 18414489]
Foxp3 (Forkhead box protein P3) regulates transcription of Rad23b [HTRIdb; PMID 20554955]
Hif1a (Hypoxia-inducible factor 1-alpha) regulates transcription of Rad23b [ARACNe-GTEx, HTRIdb, PAZAR, ReMap, DoRothEA confidence B; PMID 19828020]
Binding partners, no direction known: Adrm1 [HPRD, SPIKE, Wang; PMID 18497817, 20059542]; Adrm1b [HPRD, SPIKE, Wang; PMID 18497817, 20059542]; Atxn3 [DOMINO, HINT, HPRD, Lit-BM-17, SPIKE; PMID 16712842, 10915768, 16713569, 19843543]; Brca1 [DOMINO, SPIKE; PMID 16712842]; Cetn2 [SPIKE; PMID 11279143, 16713569]; Eef1a1 [DOMINO, SPIKE; PMID 16712842]; Mpg [HPRD, SPIKE; PMID 10854423, 16713569]; Pnma5 [HuRI, IntAct; PMID 25416956, 32296183]; Psmc2 [DOMINO, HINT, SPIKE, Wang; PMID 16712842, 28539385, 35271311, 9490418]; Psmd1 [DOMINO, SPIKE, Wang; PMID 16712842, 16713569]; Psmd14 [SPIKE, Wang; PMID 16713569]; Psmd2 [SPIKE, Wang; PMID 16713569]; Psmd4 [HINT, HPRD, HuRI, IntAct, Lit-BM-17, SPIKE, Wang; PMID 10488153, 12832454, 14585839, 16990800, 20059542, 32296183, 16713569]; Psmd6 [DOMINO, SPIKE, Wang; PMID 16424905]; Psmd7 [BioGRID, Wang; PMID 34512150]; Sem1 [HINT, Wang; PMID 24811749, 35271311]; Uba3 [DOMINO, SPIKE; PMID 16712842]; Ubb [HINT, HPRD, HuRI, IntAct; PMID 17662948, 16712842, 32296183]; Ubc [HINT, IntAct, Lit-BM-17, SPIKE; PMID 12832454, 20059542, 23314748, 23649778, 25752573, 28190767, 31699778, 35358511, 32296183, 16712842]; Ubqln1 [SPIKE, Wang; PMID 16713569]; Usp25 [HINT, HuRI, IntAct; PMID 33961781, 35914814, 32296183]; Usp5 [DOMINO, SPIKE; PMID 16712842]; Vim [DOMINO, SPIKE; PMID 16712842]; Xpc [BioGRID, HINT, HPRD, IntAct, Lit-BM-17, SPIKE, Wang; PMID 10873465, 9372923, 9734359, 10488153, 11259578, 11279143, 24258024, 33961781, 34591612, 34591642, 37076618, 9164480, 9372924, 21962512, 17154534, 22431748, 16713569]; Zfand5 [DOMINO, HINT, HPRD, SPIKE; PMID 16424905, 30254168]